Organism: Noviherbaspirillum autotrophicum. Proteins placed by automatic annotation (unreviewed entries).

Member: chorismate lyase (EC 4.1.3.40). Genes: ubiC (TSA66_10095, A0A0C2BUB4)
  chorismate = 4-hydroxybenzoate + pyruvate [RHEA:16505]
Member: 4-hydroxybenzoate polyprenyltransferase (EC 2.5.1.39). Genes: ubiA (TSA66_11025, A0A0C1YL53)
  all-trans-octaprenyl diphosphate + 4-hydroxybenzoate = 4-hydroxy-3-(all-trans-octaprenyl)benzoate + diphosphate [RHEA:27782]
Member: 2-methoxy-6-polyprenyl-1,4-benzoquinol methylase (EC 2.1.1.201); demethylmenaquinone methyltransferase (EC 2.1.1.163). Genes: ubiE (TSA66_16075, A0A0C2BVC2)
  a 2-methoxy-6-(all-trans-polyprenyl)benzene-1,4-diol + S-adenosyl-L-methionine = a 5-methoxy-2-methyl-3-(all-trans-polyprenyl)benzene-1,4-diol + S-adenosyl-L-homocysteine + H(+) [RHEA:28286]
  a 2-demethylmenaquinol + S-adenosyl-L-methionine = a menaquinol + S-adenosyl-L-homocysteine + H(+) [RHEA:42640]
Member: 4-hydroxy-3-polyprenylbenzoate decarboxylase (EC 4.1.1.98). Genes: ubiD (TSA66_09130, A0A0C2BIC1)
  a 4-hydroxy-3-(all-trans-polyprenyl)benzoate + H(+) = a 2-(all-trans-polyprenyl)phenol + CO2 [RHEA:41680]
Member: 3-demethylubiquinol 3-O-methyltransferase (EC 2.1.1.64); 2-polyprenyl-6-hydroxyphenol methylase (EC 2.1.1.222). Genes: ubiG (TSA66_22020, A0A0C2BS93)
  a 3-demethylubiquinol + S-adenosyl-L-methionine = a ubiquinol + S-adenosyl-L-homocysteine + H(+) [RHEA:44380]
  a 3-(all-trans-polyprenyl)benzene-1,2-diol + S-adenosyl-L-methionine = a 2-methoxy-6-(all-trans-polyprenyl)phenol + S-adenosyl-L-homocysteine + H(+) [RHEA:31411]
Member: 3-demethoxyubiquinol 3-hydroxylase (EC 1.14.99.60). Genes: coq7 (TSA66_10680, A0A0C1Y266)
  a 5-methoxy-2-methyl-3-(all-trans-polyprenyl)benzene-1,4-diol + AH2 + O2 = a 3-demethylubiquinol + A + H2O [RHEA:50908]
Other members. Genes: ubiU (TSA66_12485, A0A0C1Y9N5), ubiK (TSA66_22920, A0A0C1YAD5), TSA66_11135 (A0A0C1YL79), ubiB (TSA66_16060, A0A0C2BPJ3), TSA66_05315 (A0A0C2BQR6), ubiT (TSA66_12500, A0A0C2BTT4), ubiV (TSA66_12490, A0A0C2BUI2), ubiJ (TSA66_16065, A0A0C2BUT1)

Pathway: ubiquinone biosynthesis (cofactor biosynthesis) in Noviherbaspirillum autotrophicum.
